MapMan bin: Protein modification > phosphorylation > CK protein kinase superfamily
Species: Coffea canephora
Database: MapMan bin assignment (PLAZA 5.0)
Identifier: 18.4.4
Parent bin: Protein modification > phosphorylation
Child terms with annotated genes: Protein modification > phosphorylation > CK protein kinase superfamily > protein kinase (CKL) (6); Protein modification > phosphorylation > CK protein kinase superfamily > protein kinase (MLK) (4)

Protein modification > phosphorylation > CK protein kinase superfamily > protein kinase (CKL) (6):
- Cc06_g11600
- Cc08_g09380
- Cc04_g01700
- Cc01_g18130
- Cc03_g05660
- Cc06_g10110

Protein modification > phosphorylation > CK protein kinase superfamily > protein kinase (MLK) (4):
Cc01_g01010, Cc04_g02650, Cc06_g22930, Cc08_g09840
